LPS core biosynthesis in Tenacibaculum singaporense

Class: Bacterial outer membrane biogenesis. Proteins placed by automatic annotation (unreviewed entries).

Member: lipid IVA 3-deoxy-D-manno-octulosonic acid transferase (EC 2.4.99.12). Genes: D6T69_00810 (A0A3S8R2T5)
  lipid IVA (E. coli) + CMP-3-deoxy-beta-D-manno-octulosonate = alpha-Kdo-(2->6)-lipid IVA (E. coli) + CMP + H(+) [RHEA:28066]
